# Sulfurovum sp. ST-21

Carbohydrate-active enzymes of this genome, by CAZy family (locus or protein name [GenBank protein]).
Taxonomy ID: 3400153
Lineage: cellular organisms; Bacteria; Pseudomonadati; Campylobacterota; Epsilonproteobacteria; Campylobacterales; Sulfurovaceae; Sulfurovum; unclassified Sulfurovum
Glycoside Hydrolases (GH) in 6 proteins; GlycosylTransferases (GT) in 30 proteins; Polysaccharide Lyases (PL) in 1 proteins; Carbohydrate Esterases (CE) in 3 proteins; Carbohydrate-Binding Modules (CBM) in 2 proteins

GH3
  ACM66Z_08810 [XPB20926.1]
GH9
  ACM66Z_07480 [XPB20672.1]
GH20
  ACM66Z_09620 [XPB21083.1]
GH23
  ACM66Z_05495 [XPB22374.1]
GH103
  ACM66Z_06505 [XPB20489.1]
GHnc
  ACM66Z_08225 [XPB20816.1]
GT2
  ACM66Z_09130 [XPB20989.1]
  ACM66Z_05705 [XPB20329.1]
  ACM66Z_03910 [XPB22069.1]
  ACM66Z_01660 [XPB21640.1]
  ACM66Z_00160 [XPB21360.1]
GT2+GTnc
  ACM66Z_05710 [XPB20330.1]
GT4
  ACM66Z_02345 [XPB21773.1]
  ACM66Z_02330 [XPB21770.1]
  ACM66Z_02350 [XPB21774.1]
  ACM66Z_03925 [XPB22071.1]
  ACM66Z_00245 [XPB21377.1]
  ACM66Z_00225 [XPB21373.1]
  ACM66Z_00195 [XPB21367.1]
  ACM66Z_02320 [XPB21768.1]
  ACM66Z_03900 [XPB22067.1]
  ACM66Z_10345 [XPB21213.1]
  ACM66Z_00175 [XPB21363.1]
  ACM66Z_03955 [XPB22077.1]
  ACM66Z_10350 [XPB21214.1]
GT19
  ACM66Z_06120 (LpxB) [XPB20412.1]
GT26
  ACM66Z_00250 [XPB21378.1]
GT28
  ACM66Z_09285 [XPB21019.1]
GT30
  ACM66Z_09205 (WaaA) [XPB21004.1]
GT51
  ACM66Z_09255 [XPB22422.1]
GT66
  ACM66Z_10330 [XPB21211.1]
GT119
  ACM66Z_07010 [XPB20583.1]
  ACM66Z_09290 [XPB21020.1]
GT121
  ACM66Z_03915 [XPB22070.1]
GTnc
  ACM66Z_03865 (PseG) [XPB22060.1]
PL12
  ACM66Z_03950 (fragment) [XPB22076.1]
CE4
  ACM66Z_02325 [XPB21769.1]
CE9
  ACM66Z_01095 (NagA) [XPB22393.1]
CE11
  ACM66Z_02195 (LpxC) [XPB21745.1]
CBM50+CBM50
  ACM66Z_07870 [XPB20747.1]
CBM50+CBM50+CBM50
  ACM66Z_00605 [XPB21439.1]